Organism: Rattus norvegicus (translated from human by orthology)
Evidence: text mining, prediction, high-throughput screens or automatic expansion of pathway diagrams; not curated as such by hand

Text-mined or predicted regulation:
- Sp1 (Transcription factor Sp1) induces transcription of [this gene product] [ExTRI; PMID 17090534]
- Transcription factors without a cited paper, each regulates transcription of [this gene product]: A0A8I5ZMQ8, Egr1, Gata3, Prdm14, Tfap2c [PAZAR, DoRothEA confidence D]; A6IXY6, A6K7B1, Foxa1, Hnf4g, Jund, Maff, Rxra [ENCODE-proximal]; A6JMJ5, Cebpb, E2f6, Gata1, Max, Setdb1, Sirt6, Tal1, Trim28, Yy1 [ENCODE-distal]; A6KIC0, Lef1, Tgif2 [ReMap, DoRothEA confidence D]; Ep300 [ENCODE-distal, ENCODE-proximal]; Gata2 [ENCODE-distal, PAZAR, DoRothEA confidence D]; Hnf4a [ENCODE-proximal, PAZAR, DoRothEA confidence D]

Target: Sp5
Identifier: A0A0G2JUC1